Lipoprotein biosynthesis (signal peptide cleavage) in Cellulomonas rhizosphaerae

Class: Protein modification. Proteins placed by automatic annotation (unreviewed entries).

Other members. Genes: lspA (D1825_01060, A0A413RR51)
